Organism: Solanum lycopersicum
Source: MapMan bin assignment (PLAZA 5.0)

Genes assigned to this bin (1):
- LOC101252941 (granule-bound starch synthase 2, chloroplastic/amyloplastic)

MapMan bin: Carbohydrate metabolism > starch metabolism > biosynthesis > starch synthase activities > starch synthase (SSII)
Identifier: 3.2.2.4.2
Parent bin: Carbohydrate metabolism > starch metabolism > biosynthesis > starch synthase activities
